Lipopolysaccharide biosynthesis - Polynucleobacter arcticus
KEGG pathway pard00540
Organism: Polynucleobacter arcticus (Prokaryotes > Bacteria > Betaproteobacteria > Polynucleobacter)
The steps and any description are KEGG's general ones. This genome's genes are matched to them by orthology.
Class: Metabolism > Glycan biosynthesis and metabolism

Lipopolysaccharide (LPS) is the major component of the outer membrane of Gram-negative bacteria consisting of three domains: a hydrophobic anchor called lipid A, a non-repeating core oligosaccharide (OS) and a repetitive glycan polymer called O-antigen or O-polysaccharide (O-PS). The enzymes for the biosynthesis of lipid A are well conserved among Gram-negative bacterial species. The core OS connecting lipid A with O-antigen is divided into inner and outer parts. Five core types, K-12 and R1-R4, are identified in Escherichia coli, with the common inner part composed of Kdo (ketodeoxyoctulosonic acid) and Hep (heptose) residues and the outer part made of various sugar residues. O-antigen is the most variable part used for serotyping of pathogenic Escherichia coli, where about 170 types are known. All three domains are involved in toxicity, pathogenicity, antimicrobial resistance and other activities.

[KDO2-lipid A biosynthesis, Raetz pathway, LpxL-LpxM type (module M00060, partly present)]
1. UDP-N-acetyl-alpha-D-glucosamine => UDP-3-O-(3-hydroxytetradecanoyl)-N-acetylglucosamine. (3R)-3-Hydroxytetradecanoyl-[acyl-carrier protein] + UDP-N-acetyl-alpha-D-glucosamine <=> Acyl-carrier protein + UDP-3-O-(3-hydroxytetradecanoyl)-N-acetylglucosamine (R04567, EC 2.3.1.129). Catalysed by UDP-N-acetylglucosamine acyltransferase: DN92_07270.
2. UDP-3-O-(3-hydroxytetradecanoyl)-N-acetylglucosamine => UDP-3-O-(3-hydroxytetradecanoyl)-D-glucosamine. UDP-3-O-(3-hydroxytetradecanoyl)-N-acetylglucosamine + H2O <=> UDP-3-O-(3-hydroxytetradecanoyl)-D-glucosamine + Acetate (R04587, EC 3.5.1.108). Catalysed by UDP-3-O-[3-hydroxymyristoyl] N-acetylglucosamine deacetylase: DN92_00895.
3. UDP-3-O-(3-hydroxytetradecanoyl)-D-glucosamine => UDP-2,3-bis(3-hydroxytetradecanoyl)glucosamine. UDP-3-O-(3-hydroxytetradecanoyl)-D-glucosamine + (3R)-3-Hydroxytetradecanoyl-[acyl-carrier protein] <=> UDP-2,3-bis(3-hydroxytetradecanoyl)glucosamine + Acyl-carrier protein (R04550, EC 2.3.1.191). Catalysed by UDP-3-O-[3-hydroxymyristoyl] glucosamine N-acyltransferase: lpxD (DN92_07280).
4. UDP-2,3-bis(3-hydroxytetradecanoyl)glucosamine => Lipid X. UDP-2,3-bis(3-hydroxytetradecanoyl)glucosamine + H2O <=> UMP + Lipid X (R04549, EC 3.6.1.54). Catalysed by UDP-2,3-diacylglucosamine hydrolase: DN92_05960.
5. UDP-2,3-bis(3-hydroxytetradecanoyl)glucosamine + Lipid X => Lipid A disaccharide. UDP-2,3-bis(3-hydroxytetradecanoyl)glucosamine + Lipid X <=> UDP + Lipid A disaccharide (R04606, EC 2.4.1.182). Catalysed by lipid-A-disaccharide synthase: lpxB (DN92_07265).
6. Lipid A disaccharide => 2,3,2'3'-Tetrakis(3-hydroxytetradecanoyl)-D-glucosaminyl-1,6-beta-D-glucosamine 1,4'-bisphosphate. ATP + Lipid A disaccharide <=> ADP + 2,3,2'3'-Tetrakis(3-hydroxytetradecanoyl)-D-glucosaminyl-1,6-beta-D-glucosamine 1,4'-bisphosphate (R04657, EC 2.7.1.130). Catalysed by tetraacyldisaccharide 4'-kinase: DN92_01460.
7. 2,3,2'3'-Tetrakis(3-hydroxytetradecanoyl)-D-glucosaminyl-1,6-beta-D-glucosamine 1,4'-bisphosphate => 3-Deoxy-D-manno-octulosonyl-lipid IV(A). 2,3,2'3'-Tetrakis(3-hydroxytetradecanoyl)-D-glucosaminyl-1,6-beta-D-glucosamine 1,4'-bisphosphate + CMP-3-deoxy-D-manno-octulosonate <=> 3-Deoxy-D-manno-octulosonyl-lipid IV(A) + CMP (R04658, EC 2.4.99.12). Catalysed by 3-deoxy-D-manno-octulosonic-acid transferase: DN92_09235.
8. 3-Deoxy-D-manno-octulosonyl-lipid IV(A) => KDO2-lipid IVA. 3-Deoxy-D-manno-octulosonyl-lipid IV(A) + CMP-3-deoxy-D-manno-octulosonate <=> KDO2-lipid IVA + CMP (R05074, EC 2.4.99.13). Catalysed by 3-deoxy-D-manno-octulosonic-acid transferase: DN92_09235.
9. KDO2-lipid IVA => Lauroyl-KDO2-lipid IV(A). Dodecanoyl-[acyl-carrier protein] + KDO2-lipid IVA <=> Lauroyl-KDO2-lipid IV(A) + Acyl-carrier protein (R05146, EC 2.3.1.241). Catalysed by Kdo2-lipid IVA lauroyltransferase/acyltransferase: DN92_10225, DN92_10355.
10. Lauroyl-KDO2-lipid IV(A) => KDO2-lipid A. Reaction R05075. No gene is listed for this step.

[Further reactions]
KDO2-lipid A => (S)-2-Hydroxymyristate-modified lipid A. KDO2-lipid A + 2-Oxoglutarate + Oxygen <=> (S)-2-Hydroxymyristate-modified lipid A + Succinate + CO2 (R12210, EC 1.14.11.-). Catalysed by beta-hydroxylase: DN92_10340.
Octadecanoyl-[acyl-carrier protein] + H. pylori KDO2-lipid IVA <=> Stearoyl-KDO2-lipid IVA + Acyl-carrier protein (R12193, EC 2.3.1.-). Catalysed by Kdo2-lipid IVA lauroyltransferase/acyltransferase: DN92_10225, DN92_10355.
3-Deoxy-D-manno-octulosonyl-lipid IV(A) + CMP-3-deoxy-D-manno-octulosonate <=> Di[3-deoxy-D-manno-octulosonyl]-lipid IV(A) + CMP (R06285, EC 2.4.99.13). Catalysed by 3-deoxy-D-manno-octulosonic-acid transferase: DN92_09235.

[Other genes on the map]
waaC (DN92_01305): lipopolysaccharide heptosyltransferase I [K02841; EC 2.4.99.23]
waaF (DN92_09345): lipopolysaccharide heptosyltransferase II [K02843; EC 2.4.99.24]
DN92_02750: glycosyltransferase family 9 protein [K02849; EC 2.4.99.25]

[Compounds on the reference map, across all species]
UDP-N-acetyl-alpha-D-glucosamine; Acyl-carrier protein; 3-Deoxy-D-manno-octulosonate; Octadecanoyl-[acyl-carrier protein]; CMP-3-deoxy-D-manno-octulosonate; UDP-2,3-bis(3-hydroxytetradecanoyl)glucosamine; UDP-3-O-(3-hydroxytetradecanoyl)-N-acetylglucosamine; Lipid X; 2,3,2'3'-Tetrakis(3-hydroxytetradecanoyl)-D-glucosaminyl-1,6-beta-D-glucosamine 1,4'-bisphosphate; Lipid A disaccharide; Dodecanoyl-[acyl-carrier protein]; Tetradecanoyl-[acp]; UDP-3-O-(3-hydroxytetradecanoyl)-D-glucosamine; 3-Deoxy-D-manno-octulosonyl-lipid IV(A); KDO2-lipid IVA; KDO2-lipid A; Lauroyl-KDO2-lipid IV(A); ADP-L-glycero-beta-D-manno-heptose; Undecaprenyl phosphate alpha-L-Ara4N; 4-O-Phospho-alpha-Kdo-(2->6)-lipid IVA; Lipid IIA; alpha-Kdo-(2->4)-alpha-Kdo-(2->6)-[4-P-L-Ara4N]-lipid A; (9Z)-Hexadec-9-enoyl-KDO2-lipid IV(A); KDO2-lipid A 1-diphosphate; PEtN-KDO2-lipid A; KDO2-lipid A 1-(2-aminoethyl diphosphate); KDO2-lipid A 1,4'-bis(2-aminoethyl diphosphate); Lipid IVB; Deacyl-lipid IVB; Deacyl-lipid IVA; H. pylori KDO2-lipid A; Palmitoleoyl-myristoyl-KDO2-lipid A; 3'-O-Deacylated KDO2-lipid A; C16-KDO2-lipid A; 1-Dephospho-KDO2-lipid A; 1-PEtN-KDO2-lipid A; 1-PEtN-KDO-lipid A; 4'-Dephosphorylated 1-PEtN-KDO-lipid A; H. pylori KDO-lipid A; Stearoyl-KDO2-lipid IVA; Lipid IIB; (S)-2-Hydroxymyristate-modified lipid A; H. pylori KDO2-lipid IVA

[Related pathways]
Amino sugar and nucleotide sugar metabolism; Biosynthesis of various nucleotide sugars
